Organism: Vibrio albus. Proteins placed by automatic annotation (unreviewed entries).

Sub-pathway: ppGpp from GDP
Step 1 of 1: guanosine-3',5'-bis(diphosphate) 3'-diphosphatase (EC 3.1.7.2). Genes: DI392_12195 (A0A2U3B8F6)
  guanosine 3',5'-bis(diphosphate) + H2O = GDP + diphosphate + H(+) [RHEA:14253]

Sub-pathway: ppGpp from GTP
Step 2 of 2: guanosine-5'-triphosphate,3'-diphosphate diphosphatase (EC 3.6.1.40). Genes: gppA (DI392_19145, A0A2U3B4N1)
  guanosine 3'-diphosphate 5'-triphosphate + H2O = guanosine 3',5'-bis(diphosphate) + phosphate + H(+) [RHEA:13073]

Pathway: ppGpp biosynthesis (purine metabolism) in Vibrio albus.
